Lysine degradation - Moraxella catarrhalis 25239
KEGG pathway mcat00310
Organism: Moraxella catarrhalis 25239 (Prokaryotes > Bacteria > other Gammaproteobacteria > Moraxella)
The steps and any description are KEGG's general ones. This genome's genes are matched to them by orthology.
Class: Metabolism > Amino acid metabolism

Reactions
* 5-Oxopentanoate <=> Glutarate. 5-Oxopentanoate + NAD+ + H2O <=> Glutarate + NADH + H+ (R02401, EC 1.2.1.20). Catalysed by succinate-semialdehyde dehydrogenase / glutarate-semialdehyde dehydrogenase: gabD (MC25239_00801).
* Crotonoyl-CoA => (S)-3-Hydroxybutanoyl-CoA. (S)-3-Hydroxybutanoyl-CoA <=> Crotonoyl-CoA + H2O (R03026, EC 4.2.1.17). Catalysed by 3-hydroxyacyl-CoA dehydrogenase / enoyl-CoA hydratase / 3-hydroxybutyryl-CoA epimerase / enoyl-CoA isomerase: fadB (MC25239_00129).
* (S)-3-Hydroxybutanoyl-CoA <=> Acetoacetyl-CoA. (S)-3-Hydroxybutanoyl-CoA + NAD+ <=> Acetoacetyl-CoA + NADH + H+ (R01975, EC 1.1.1.35). Catalysed by 3-hydroxyacyl-CoA dehydrogenase / enoyl-CoA hydratase / 3-hydroxybutyryl-CoA epimerase / enoyl-CoA isomerase: fadB.
* Acetoacetyl-CoA => Acetyl-CoA. 2 Acetyl-CoA <=> CoA + Acetoacetyl-CoA (R00238, EC 2.3.1.9). Catalysed by acetyl-CoA C-acetyltransferase: fadI (MC25239_00475).
* [Dihydrolipoyllysine-residue succinyltransferase] S-glutaryldihydrolipoyllysine => Glutaryl-CoA. Glutaryl-CoA + Enzyme N6-(dihydrolipoyl)lysine <=> CoA + [Dihydrolipoyllysine-residue succinyltransferase] S-glutaryldihydrolipoyllysine (R02571, EC 2.3.1.61). Catalysed by 2-oxoglutarate dehydrogenase E2 component (dihydrolipoamide succinyltransferase): sucB (MC25239_00113).
* Enzyme N6-(dihydrolipoyl)lysine => Enzyme N6-(lipoyl)lysine. Enzyme N6-(dihydrolipoyl)lysine + NAD+ <=> Enzyme N6-(lipoyl)lysine + NADH + H+ (R07618, EC 1.8.1.4). Catalysed by dihydrolipoyl dehydrogenase: lpd (MC25239_00114).
